Organism: Spirodela polyrhiza
Source: MapMan bin assignment (MapMan store resource 545)

Factor (1):
spipo19g0037700

Factor (3):
spipo0g0066400, spipo11g0065300, spipo28g0019200

Modulator (1):
spipo30g0000900

Modulator (1):
spipo2g0015100

Modulator (1):
spipo16g0023500

H3 reader (3):
spipo0g0016100, spipo21g0029500, spipo30g0010500

H3 demethylase (1):
spipo19g0023300

MapMan bin: Chromatin organisation > post-translational histone modification > histone methylation > lysine methylation > class-I histone methyltransferase activities > PRC2 histone methylation complex > associated protein factors
Identifier: 12.3.1.1.2.1.2
Parent bin: Chromatin organisation > post-translational histone modification > histone methylation > lysine methylation > class-I histone methyltransferase activities > PRC2 histone methylation complex
Child terms with annotated genes: Chromatin organisation > post-translational histone modification > histone methylation > lysine methylation > class-I histone methyltransferase activities > PRC2 histone methylation complex > associated protein factors > PRC2-recruiting factor (TRB) (1); Chromatin organisation > post-translational histone modification > histone methylation > lysine methylation > class-I histone methyltransferase activities > PRC2 histone methylation complex > associated protein factors > PRC2-VRN-interacting factor (VIN3/VEL) (3); Chromatin organisation > post-translational histone modification > histone methylation > lysine methylation > class-I histone methyltransferase activities > PRC2 histone methylation complex > associated protein factors > chromatin-silencing modulator (BLI) (1); Chromatin organisation > post-translational histone modification > histone methylation > lysine methylation > class-I histone methyltransferase activities > PRC2 histone methylation complex > associated protein factors > chromatin-silencing modulator (ALP1) (1); Chromatin organisation > post-translational histone modification > histone methylation > lysine methylation > class-I histone methyltransferase activities > PRC2 histone methylation complex > associated protein factors > chromatin-silencing modulator (ALP2) (1); Chromatin organisation > post-translational histone modification > histone methylation > lysine methylation > class-I histone methyltransferase activities > PRC2 histone methylation complex > associated protein factors > histone H3 methylation reader (PWO) (3); Chromatin organisation > post-translational histone modification > histone methylation > lysine methylation > class-I histone methyltransferase activities > PRC2 histone methylation complex > associated protein factors > histone H3 demethylase (ICU11/CP) (1)
